Organism: Flavobacterium cellulosilyticum. Proteins placed by automatic annotation (unreviewed entries).

Sub-pathway: thiamine phosphate from 4-amino-2-methyl-5-diphosphomethylpyrimidine and 4-methyl-5-(2-phosphoethyl)-thiazole
Step 1 of 1: thiamine phosphate synthase (EC 2.5.1.3). Genes: thiE (E0F76_11485, A0A4R5CE59)
  4-methyl-5-(2-phosphooxyethyl)-thiazole + 4-amino-2-methyl-5-(diphosphooxymethyl)pyrimidine + H(+) = thiamine phosphate + diphosphate [RHEA:22328]
  2-[(2R,5Z)-2-carboxy-4-methylthiazol-5(2H)-ylidene]ethyl phosphate + 4-amino-2-methyl-5-(diphosphooxymethyl)pyrimidine + 2 H(+) = thiamine phosphate + CO2 + diphosphate [RHEA:47844]
  2-(2-carboxy-4-methylthiazol-5-yl)ethyl phosphate + 4-amino-2-methyl-5-(diphosphooxymethyl)pyrimidine + 2 H(+) = thiamine phosphate + CO2 + diphosphate [RHEA:47848]

Sub-pathway: thiamine diphosphate from thiamine phosphate
Step 1 of 1: thiamine-phosphate kinase (EC 2.7.4.16). Genes: thiL (E0F76_03880, A0A4R5CI23)
  thiamine phosphate + ATP = thiamine diphosphate + ADP [RHEA:15913]

Not placed at a step:
Member: phosphomethylpyrimidine synthase (EC 4.1.99.17). Genes: thiC (E0F76_11500, A0A4R5CED3)
  5-amino-1-(5-phospho-beta-D-ribosyl)imidazole + S-adenosyl-L-methionine = 4-amino-2-methyl-5-(phosphooxymethyl)pyrimidine + CO + 5'-deoxyadenosine + formate + L-methionine + 3 H(+) [RHEA:24840]
Member: thiazole synthase (EC 2.8.1.10). Genes: thiG (E0F76_11480, A0A4R5CCL7)
  [ThiS sulfur-carrier protein]-C-terminal-Gly-aminoethanethioate + 2-iminoacetate + 1-deoxy-D-xylulose 5-phosphate = [ThiS sulfur-carrier protein]-C-terminal Gly-Gly + 2-[(2R,5Z)-2-carboxy-4-methylthiazol-5(2H)-ylidene]ethyl phosphate + 2 H2O + H(+) [RHEA:26297]

Pathway: thiamine diphosphate biosynthesis (cofactor biosynthesis) in Flavobacterium cellulosilyticum.
